LOC107049666
Organism: Gallus gallus

Ligands in cell-cell communication lists:
1. ADAM9L: listed by ConnectomeDB2025; inferred from the human pair; PMID 21060781
2. ADAMDEC1: listed by ConnectomeDB2025; inferred from the human pair; PMID 15504110
3. CDH1 (Cadherin-1): listed by ConnectomeDB2025; inferred from the human pair; PMID 9425167
4. FN1 (Fibronectin): listed by ConnectomeDB2025; inferred from the human pair; PMID 1372909
5. MADCAM1: listed by ConnectomeDB2025; inferred from the human pair; PMID 29789438, 9233649
6. VCAM1: listed by ConnectomeDB2025; inferred from the human pair; PMID 12682249, 29789438, 7687523